Selenocompound metabolism - Caldilinea aerophila
KEGG pathway cap00450
Organism: Caldilinea aerophila (Prokaryotes > Bacteria > Chloroflexota > Caldilinea)
The steps and any description are KEGG's general ones. This genome's genes are matched to them by orthology.
Class: Metabolism > Metabolism of other amino acids

## Reactions
  L-Selenocysteine => L-Alanine + Hydrogen selenide. L-Selenocysteine + Reduced acceptor <=> Hydrogen selenide + L-Alanine + Acceptor (R03599, EC 4.4.1.16). Catalysed by cysteine desulfurase / selenocysteine lyase: CLDAP_20370.
  Hydrogen selenide => Selenophosphoric acid. ATP + Hydrogen selenide + H2O <=> AMP + Selenophosphoric acid + Orthophosphate (R03595, EC 2.7.9.3). Catalysed by selenide, water dikinase: selD (CLDAP_22620).
  L-Seryl-tRNA(Sec) + Selenophosphoric acid => L-Selenocysteinyl-tRNA(Sec). L-Seryl-tRNA(Sec) + Selenophosphoric acid <=> L-Selenocysteinyl-tRNA(Sec) + Orthophosphate (R08219, EC 2.9.1.1). Catalysed by L-seryl-tRNA(Ser) seleniumtransferase: selA (CLDAP_05570).
  Selenate => Adenylyl selenate. ATP + Selenate <=> Diphosphate + Adenylyl selenate (R04929, EC 2.7.7.4). Catalysed by sulfate adenylyltransferase: cysC (CLDAP_18760).
  L-Selenocysteine => L-Selenocystathionine. O-Phosphorylhomoserine + L-Selenocysteine <=> L-Selenocystathionine + Orthophosphate (R04944, EC 2.5.1.48). Catalysed by cystathionine gamma-synthase: metC (CLDAP_15990), metB (CLDAP_04670).
  L-Selenocystathionine => Selenohomocysteine. L-Selenocystathionine + H2O <=> Selenohomocysteine + Ammonia + Pyruvate (R04941, EC 4.4.1.13). Catalysed by cysteine-S-conjugate beta-lyase: CLDAP_33750.
  Selenohomocysteine => L-Selenomethionine. Selenohomocysteine + 5-Methyltetrahydropteroyltri-L-glutamate <=> L-Selenomethionine + Tetrahydropteroyltri-L-glutamate (R09365, EC 2.1.1.13). Catalysed by 5-methyltetrahydrofolate--homocysteine methyltransferase: CLDAP_19760, CLDAP_19790; methionine synthase / methylenetetrahydrofolate reductase (NADH): CLDAP_35370.
  L-Selenomethionine => Methaneselenol. L-Selenomethionine + H2O <=> Methaneselenol + Ammonia + 2-Oxobutanoate (R04770, EC 4.4.1.11). Catalysed by methionine-gamma-lyase: CLDAP_28000.
  L-Selenomethionine => Selenomethionyl-tRNA(Met). ATP + L-Selenomethionine + tRNA(Met) <=> AMP + Diphosphate + Selenomethionyl-tRNA(Met) (R04773, EC 6.1.1.10). Catalysed by methionyl-tRNA synthetase: metG (CLDAP_07950).
  L-Selenocysteine => L-Selenocystathionine. O-Succinyl-L-homoserine + L-Selenocysteine <=> L-Selenocystathionine + Succinate (R04946, EC 2.5.1.48). Catalysed by cystathionine gamma-synthase: metC, metB.
  Selenate => Selenite. Selenite + H2O + Ferricytochrome c <=> Selenate + Ferrocytochrome c (R07229, EC 1.97.1.9). Catalysed by putative selenate reductase molybdopterin-binding subunit: xdh (CLDAP_00650).
  Selenite => Hydrogen selenide. Hydrogen selenide + 3 NADP+ + 3 H2O <=> Selenite + 3 NADPH + 5 H+ (R03596, EC 1.8.1.9). Catalysed by thioredoxin reductase (NADPH): CLDAP_23700, trxB (CLDAP_17570).
  Methylselenic acid => Methaneselenol. 2 NADPH + 2 H+ + Methylselenic acid <=> 2 NADP+ + 2 H2O + Methaneselenol (R09372, EC 1.8.1.9). Catalysed by thioredoxin reductase (NADPH): CLDAP_23700, trxB.
